AGORA2 Klebsiella pneumoniae ERR2221368, a genome-scale metabolic model of Klebsiella pneumoniae ERR2221368: subsystems with one or two reactions
Reactions are grouped by the subsystem they have in other AGORA2 strains.

- 1-Hydroxy-2-naphthoate + 2 H+ + NADH + O2 => 1,2-Naphthalenediol + CO2 + H2O + NAD+ in the cytoplasm. Salicylate hydroxylase (EC 1.14.13.1), encoded by ERR2221368.contigs.RAST.CDS.4996.
- H+ + NADH + O2 + Salicylic acid, o-Hydroxybenzoic acid => Catechol + CO2 + H2O + NAD+ in the cytoplasm. salicylate,NADH:oxygen oxidoreductase (1-hydroxylating, decarboxylating) (EC 1.14.13.1), encoded by ERR2221368.contigs.RAST.CDS.4996.
Subsystem: Polycyclic aromatic hydrocarbon degradation

- 3-hydroxypropanoyl-CoA(4-) <=> H2O + acryloyl-CoA(4-) in the cytoplasm. 3-Hydroxypropionyl-CoA hydro-lyase, encoded by ERR2221368.contigs.RAST.CDS.432 or ERR2221368.contigs.RAST.CDS.4088.
Subsystem: Carbon fixation pathways in prokaryotes

- 4-nitrophenyl phosphate(2-) + H2O => H+ + phosphate + 4-Hydroxynitrobenzene, p-Nitrophenol in the cytoplasm. 4-Nitrophenyl phosphate phosphohydrolase (EC 3.1.3.1, 3.1.3.2, 3.1.3.41), encoded by ERR2221368.contigs.RAST.CDS.1807.
- Benzamide + H2O => benzoate + Ammonium in the cytoplasm. Acylamide aminohydrolase (EC 3.5.1.4), encoded by ERR2221368.contigs.RAST.CDS.1909 or ERR2221368.contigs.RAST.CDS.2009.
Subsystem: Aminobenzoate degradation

- (2-Aminoethyl)phosphonate + Pyruvate => L-alanine + Phosphonoacetaldehyde in the cytoplasm. 2 aminoethylphosphonate pyruvate transaminase (EC 2.6.1.37), encoded by ERR2221368.contigs.RAST.CDS.261.
Subsystem: Phosphonate and phosphinate metabolism

- Benzamide [extracellular] <=> Benzamide [periplasm]. Benzamide diffusion extracellular to periplasm, no gene assigned.
Subsystem: Transport, extracellular

- H2O + Isochorismate => 2,3-Dihydro-2,3-dihydroxybenzoate + Pyruvate in the cytoplasm. isochorismatase (EC 3.3.2.1), encoded by ERR2221368.contigs.RAST.CDS.2056 or ERR2221368.contigs.RAST.CDS.1816.
- 2,3-Dihydro-2,3-dihydroxybenzoate + NAD+ <=> 2,3-Dihydroxybenzoate + H+ + NADH in the cytoplasm. 2,3-dihydro-2,3-dihydroxybenzoate dehydrogenase (EC 1.3.1.28), encoded by ERR2221368.contigs.RAST.CDS.2055.
Subsystem: Biosynthesis of siderophore group nonribosomal peptides

- dTTP + D-Glucose 1-phosphate + H+ => dTDP-glucose(2-) + Diphosphate in the cytoplasm. Glucose-1-Phosphate Thymidylyltransferase (EC 2.7.7.24), encoded by ERR2221368.contigs.RAST.CDS.383.
- dTDP-glucose(2-) => dTDP-4-dehydro-6-deoxy-alpha-D-glucose(2-) + H2O in the cytoplasm. DTDPglucose 4, 6-Dehydratase (EC 4.2.1.46), encoded by ERR2221368.contigs.RAST.CDS.13 or ERR2221368.contigs.RAST.CDS.382.
Subsystem: Nucleotide sugar metabolism

- L-Glutamyl-tRNA(Glu) + H+ + NADPH => L-Glutamate 1-semialdehyde + NADP+ + tRNA (Glu) in the cytoplasm. glutamyl-tRNA reductase (EC 1.2.1.70), encoded by ERR2221368.contigs.RAST.CDS.4404.
- ATP + L-glutamate + tRNA (Glu) => AMP + L-Glutamyl-tRNA(Glu) + Diphosphate in the cytoplasm. Glutamyl-tRNA synthetase (EC 6.1.1.17), encoded by ERR2221368.contigs.RAST.CDS.4113.
Subsystem: tRNA Charging

- CO2 + H2O <=> H+ + Bicarbonate in the cytoplasm. Carboxylic Acid Dissociation (EC 4.2.1.1), encoded by ERR2221368.contigs.RAST.CDS.2785 or ERR2221368.contigs.RAST.CDS.1072 or ERR2221368.contigs.RAST.CDS.4629.
- Hydrogen peroxide + methanol => formaldehyde + 2 H2O in the cytoplasm. Peroxidase (Multiple Substrates) (EC 1.11.1.21, 1.11.1.6, 1.11.1.7), no gene assigned.
Subsystem: Miscellaneous

- Isopentenyl diphosphate <=> Dimethylallyl diphosphate in the cytoplasm. Isopentenyl-Diphosphate D-Isomerase (EC 5.3.3.2), encoded by ERR2221368.contigs.RAST.CDS.3128.
Subsystem: Squalene and cholesterol synthesis

- NADH + 2 Nitric oxide + 2 O2 => H+ + NAD+ + 2 Nitrate in the cytoplasm. nitric oxide dioxygenase (EC 1.14.12.17), encoded by ERR2221368.contigs.RAST.CDS.627.
- NADPH + 2 Nitric oxide + 2 O2 => H+ + NADP+ + 2 Nitrate in the cytoplasm. nitric oxide dioxygenase (EC 1.14.12.17), encoded by ERR2221368.contigs.RAST.CDS.627.
Subsystem: Nitrogen metabolism

- H2O + Phosphonoacetaldehyde => Acetaldehyde + phosphate in the cytoplasm. phosphonoacetaldehyde hydrolase (EC 3.11.1.1), encoded by ERR2221368.contigs.RAST.CDS.262.
Subsystem: Aminophosphonate metabolism

- H2O + Diphosphate => H+ + 2 phosphate in the cytoplasm. Inorganic Diphosphatase (EC 3.6.1.1), encoded by ERR2221368.contigs.RAST.CDS.1138 or ERR2221368.contigs.RAST.CDS.4801.
Subsystem: Oxidative phosphorylation

- ATP + Lipoate <=> lipoyl-AMP(1-) + Diphosphate in the cytoplasm. RE1944 (EC 2.3.1.65), encoded by ERR2221368.contigs.RAST.CDS.2939 or ERR2221368.contigs.RAST.CDS.2940 or ERR2221368.contigs.RAST.CDS.4145.
Subsystem: Lipoate metabolism

- ATP + H2O + Selenide => AMP + phosphate + Selenophosphate in the cytoplasm. Selenophosphate Synthase (EC 2.7.9.3), encoded by ERR2221368.contigs.RAST.CDS.1491.
Subsystem: Selenoamino acid metabolism